Pathway: Teichoic acid biosynthesis - Yersinia massiliensis
KEGG pathway yma00552
Organism: Yersinia massiliensis (Prokaryotes > Bacteria > Enterobacteria > Yersinia)
Genes are placed on KEGG's reference pathway by orthology. The organism may not use every step.
Class: Metabolism > Glycan biosynthesis and metabolism

Teichoic acids (TAs) are a class of cell surface glycopolymers found in the cell wall of Gram-positive bacteria. They are anionic polymers consisting of glycerol phosphate (GroP) or ribitol phosphate (RboP) repeat units linked by phosphodiester bonds. There are two types of teichoic acids: wall teichoic acid (WTA), which is attached to peptidoglycan by a disaccharide linkage unit, and lipoteichoic acid (LTA), which is attached to the plasma membrane by the Glc-DAG anchor. The repat units of both WTA and LTA may further be modified by glycosyl residues and/or D-alanine esters, generating structural variations.

Reactions
- di-trans,poly-cis-Undecaprenyl diphosphate => di-trans,poly-cis-Undecaprenyl phosphate. di-trans,poly-cis-Undecaprenyl diphosphate + H2O <=> di-trans,poly-cis-Undecaprenyl phosphate + Orthophosphate (R05627, EC 3.6.1.27). Catalysed by undecaprenyl-diphosphatase: DA391_02745; undecaprenyl-diphosphatase: DA391_14690.
- UDP-N-acetyl-D-glucosamine + di-trans,poly-cis-Undecaprenyl phosphate => N-Acetyl-alpha-D-glucosaminyl-diphospho-ditrans,octacis-undecaprenol. UDP-N-acetyl-D-glucosamine + di-trans,poly-cis-Undecaprenyl phosphate <=> N-Acetyl-alpha-D-glucosaminyl-diphospho-ditrans,octacis-undecaprenol + UMP (R12859, EC 2.7.8.33). Catalysed by UDP-GlcNAc:undecaprenyl-phosphate/decaprenyl-phosphate GlcNAc-1-phosphate transferase: DA391_22005.
- CDP-ribitol + Und-PP-GlcNAc-ManNAc-GroP-RboP => PolyRboP-WTA. n CDP-ribitol + Und-PP-GlcNAc-ManNAc-GroP-RboP <=> n CMP + PolyRboP-WTA (R12865, EC 2.7.8.47). Catalysed by CDP-ribitol ribitolphosphotransferase / teichoic acid ribitol-phosphate polymerase: DA391_06385.
- (GlcNAc)1 (Gro)2 (ManNAc)1 (P)2 (PP-Und)1 + CDP-ribitol => (GlcNAc)1 (Gro)2 (ManNAc)1 (Rib-ol)1 (*)1 (P)3 (PP-Und)1. n CDP-ribitol + G13172 <=> n CMP + G13173 (R12869, EC 2.7.8.14). Catalysed by CDP-ribitol ribitolphosphotransferase / teichoic acid ribitol-phosphate polymerase: DA391_06385.
